# Spliceosome - Papaver somniferum (opium poppy)
KEGG pathway psom03040
Organism: Papaver somniferum (opium poppy) (Eukaryotes > Plants > Eudicots > Poppy family)
Derived from the reference map by orthology, which does not show that the pathway is active here.
Class: Genetic Information Processing > Transcription

[Genes]
  113272004: heat shock 70 kDa protein II-like [K03283]
  113272175: heat shock cognate 70 kDa protein 2-like [K03283]
  113272271: heat shock cognate 70 kDa protein-like [K03283]
  113273143: heat shock 70 kDa protein 18-like [K03283]
  113273530: heat shock cognate 70 kDa protein-like [K03283]
  113273693: probable mediator of RNA polymerase II transcription subunit 37e [K03283]
  113278701: probable mediator of RNA polymerase II transcription subunit 37e [K03283]
  113280284: heat shock cognate 70 kDa protein-like [K03283]
  113282626: probable mediator of RNA polymerase II transcription subunit 37e [K03283]
  113287014: probable mediator of RNA polymerase II transcription subunit 37c [K03283]
  113293439: heat shock cognate 70 kDa protein-like [K03283]
  113294212: heat shock cognate 70 kDa protein-like [K03283]
  113296245: heat shock cognate 70 kDa protein 2-like isoform X1 [K03283]
  113298080: heat shock 70 kDa protein-like [K03283]
  113298973: stromal 70 kDa heat shock-related protein, chloroplastic-like [K03283]
  113299583: probable mediator of RNA polymerase II transcription subunit 37c [K03283]
  113305010: heat shock cognate 70 kDa protein-like [K03283]
  113306263: probable mediator of RNA polymerase II transcription subunit 37c [K03283]
  113309074: heat shock cognate 70 kDa protein 2-like [K03283]
  113309702: probable mediator of RNA polymerase II transcription subunit 37c isoform X1 [K03283]
  113309797: probable mediator of RNA polymerase II transcription subunit 37c isoform X1 [K03283]
  113310110: probable mediator of RNA polymerase II transcription subunit 37e [K03283]
  113310382: probable mediator of RNA polymerase II transcription subunit 37c [K03283]
  113311579: probable mediator of RNA polymerase II transcription subunit 37c [K03283]
  113312099: heat shock 70 kDa protein-like [K03283]
  113312100: heat shock cognate 70 kDa protein-like [K03283]
  113312103: heat shock 70 kDa protein-like [K03283]
  113312104: heat shock 70 kDa protein-like [K03283]
  113312107: heat shock 70 kDa protein-like [K03283]
  113313191: stromal 70 kDa heat shock-related protein, chloroplastic-like [K03283]
  113314100: heat shock cognate 70 kDa protein 2-like [K03283]
  113317913: probable mediator of RNA polymerase II transcription subunit 37c [K03283]
  113318326: heat shock 70 kDa protein 18-like [K03283]
  113318603: heat shock cognate 70 kDa protein 2-like isoform X1 [K03283]
  113318610: heat shock 70 kDa protein 18-like isoform X1 [K03283]
  113320575: heat shock 70 kDa protein 18-like [K03283]
  113320592: probable mediator of RNA polymerase II transcription subunit 37c [K03283]
  113320632: heat shock cognate 70 kDa protein-like [K03283]
  113320699: heat shock 70 kDa protein 18-like [K03283]
  113320706: probable mediator of RNA polymerase II transcription subunit 37e [K03283]
  113320763: heat shock cognate 70 kDa protein-like [K03283]
  113320794: heat shock cognate 71 kDa protein-like [K03283]
  113320840: heat shock cognate 70 kDa protein-like isoform X1 [K03283]
  113320856: heat shock cognate 70 kDa protein 2-like [K03283]
  113320866: probable mediator of RNA polymerase II transcription subunit 37e [K03283]
  113320887: heat shock cognate 70 kDa protein-like [K03283]
  113320952: heat shock 70 kDa protein 18-like [K03283]
  113322420: probable mediator of RNA polymerase II transcription subunit 37e [K03283]
  113328289: heat shock cognate 70 kDa protein-like isoform X1 [K03283]
  113328745: heat shock 70 kDa protein 18-like [K03283]
  113328893: heat shock 70 kDa protein 18-like isoform X1 [K03283]
  113329064: heat shock 70 kDa protein 18-like [K03283]
  113329583: heat shock 70 kDa protein 18-like [K03283]
  113329671: heat shock cognate 70 kDa protein-like [K03283]
  113329673: heat shock cognate 70 kDa protein-like [K03283]
  113329930: heat shock cognate 70 kDa protein-like [K03283]
  113329931: probable mediator of RNA polymerase II transcription subunit 37c [K03283]
  113331922: heat shock cognate 70 kDa protein-like [K03283]
  113334266: probable mediator of RNA polymerase II transcription subunit 37e [K03283]
  113338599: heat shock 70 kDa protein 18-like [K03283]
  113338603: heat shock 70 kDa protein-like [K03283]
  113338819: stromal 70 kDa heat shock-related protein, chloroplastic-like [K03283]
  113343318: heat shock cognate 70 kDa protein-like [K03283]
  113343472: probable mediator of RNA polymerase II transcription subunit 37c [K03283]
  113343523: probable mediator of RNA polymerase II transcription subunit 37c isoform X1 [K03283]
  113343542: probable mediator of RNA polymerase II transcription subunit 37c [K03283]
  113344774: probable mediator of RNA polymerase II transcription subunit 37e [K03283]
  113344859: heat shock cognate 70 kDa protein 2-like [K03283]
  113345422: probable mediator of RNA polymerase II transcription subunit 37c [K03283]
  113347854: heat shock 70 kDa protein [K03283]
  113349529: heat shock 70 kDa protein-like [K03283]
  113350358: probable mediator of RNA polymerase II transcription subunit 37c [K03283]
  113355354: probable mediator of RNA polymerase II transcription subunit 37c [K03283]
  113355355: probable mediator of RNA polymerase II transcription subunit 37c [K03283]
  113358092: probable mediator of RNA polymerase II transcription subunit 37c [K03283]
  113358732: stromal 70 kDa heat shock-related protein, chloroplastic [K03283]
  113308760: SNW/SKI-interacting protein A-like [K06063]
  113312111: peptidyl-prolyl cis-trans isomerase CYP22-like [K09567; EC 5.2.1.8]
  113322866: peptidyl-prolyl cis-trans isomerase CYP22-like [K09567; EC 5.2.1.8]
  113318584: pre-mRNA-processing factor 19-like [K10599; EC 2.3.2.27]
  113333695: pre-mRNA-processing factor 19-like [K10599; EC 2.3.2.27]
  113310833: small nuclear ribonucleoprotein-associated protein B'-like [K11086]
  113322626: small nuclear ribonucleoprotein-associated protein B'-like [K11086]
  113288251: small nuclear ribonucleoprotein SmD1b [K11087]
  113332857: small nuclear ribonucleoprotein SmD1b [K11087]
  113286257: small nuclear ribonucleoprotein SmD3b-like [K11088]
  113298405: small nuclear ribonucleoprotein SmD3b-like [K11088]
  113317106: U1 small nuclear ribonucleoprotein A-like [K11091]
  113294239: U1 small nuclear ribonucleoprotein 70 kDa-like [K11093]
  113333540: U1 small nuclear ribonucleoprotein 70 kDa-like [K11093]
  113320588: U1 small nuclear ribonucleoprotein C-like [K11095]
  113320835: U1 small nuclear ribonucleoprotein C-like [K11095]
  113288789: small nuclear ribonucleoprotein Sm D2-like [K11096]
  113329898: small nuclear ribonucleoprotein Sm D2-like [K11096]
  113345392: small nuclear ribonucleoprotein Sm D2-like [K11096]
  113355154: small nuclear ribonucleoprotein Sm D2-like [K11096]
  113292778: small nuclear ribonucleoprotein E-like [K11097]
  113302484: small nuclear ribonucleoprotein E-like [K11097]
  113304330: small nuclear ribonucleoprotein E-like [K11097]
  113361231: small nuclear ribonucleoprotein E-like [K11097]
  113333253: probable small nuclear ribonucleoprotein F [K11098]
  113333508: probable small nuclear ribonucleoprotein F [K11098]
  113353105: probable small nuclear ribonucleoprotein F [K11098]
  113354235: probable small nuclear ribonucleoprotein F [K11098]
  113361690: probable small nuclear ribonucleoprotein F [K11098]
  113285828: probable small nuclear ribonucleoprotein G [K11099]
  113308980: probable small nuclear ribonucleoprotein G [K11099]
  113321218: probable small nuclear ribonucleoprotein G [K11099]
  113332824: probable small nuclear ribonucleoprotein G [K11099]
  113318909: sm-like protein LSM2 [K12621]
  113354355: sm-like protein LSM2 [K12621]
  113289767: sm-like protein LSM3B [K12622]
  113300390: sm-like protein LSM3B [K12622]
  113349661: probable U6 snRNA-associated Sm-like protein LSm4 [K12623]
  113357552: probable U6 snRNA-associated Sm-like protein LSm4 [K12623]
  113319206: sm-like protein LSM5 [K12624]
  113331542: sm-like protein LSM5 [K12624]
  113349249: sm-like protein LSM5 [K12624]
  113334907: U6 snRNA-associated Sm-like protein LSm6 [K12625]
  113358078: U6 snRNA-associated Sm-like protein LSm6 [K12625]
  113332020: sm-like protein LSM7 [K12626]
  113353166: sm-like protein LSM7 isoform X1 [K12626]
  113297435: sm-like protein LSM8 isoform X1 [K12627]
  113301714: sm-like protein LSM8 isoform X1 [K12627]
  113313472: peptidyl-prolyl cis-trans isomerase CYP18-2 [K12733; EC 5.2.1.8]
  113338910: peptidyl-prolyl cis-trans isomerase CYP18-2-like [K12733; EC 5.2.1.8]
  113273412: UBP1-associated protein 2B-like [K12741]
  113274024: UBP1-associated protein 2A-like [K12741]
  113275797: glycine-rich RNA-binding protein 2, mitochondrial-like [K12741]
  113276174: glycine-rich RNA-binding protein 3, mitochondrial-like [K12741]
  113281816: glycine-rich RNA-binding protein 2, mitochondrial-like [K12741]
  113282038: UBP1-associated protein 2B-like [K12741]
  113282353: heterogeneous nuclear ribonucleoprotein 1-like [K12741]
  113285443: UBP1-associated protein 2A-like [K12741]
  113286955: UBP1-associated protein 2A-like [K12741]
  113287489: UBP1-associated protein 2C-like [K12741]
  113290500: UBP1-associated protein 2C-like [K12741]
  113290504: UBP1-associated protein 2B-like [K12741]
  113290507: UBP1-associated protein 2A-like [K12741]
  113300019: heterogeneous nuclear ribonucleoprotein 1-like [K12741]
  113309834: UBP1-associated protein 2A-like [K12741]
  113317934: heterogeneous nuclear ribonucleoprotein 1-like [K12741]
  113323370: UBP1-associated protein 2A-like [K12741]
  113334069: heterogeneous nuclear ribonucleoprotein 1-like [K12741]
  113341911: heterogeneous nuclear ribonucleoprotein A3-like [K12741]
  113319314: DEAD-box ATP-dependent RNA helicase 42-like [K12811; EC 5.6.2.7]
  113338946: DEAD-box ATP-dependent RNA helicase 42-like [K12811; EC 5.6.2.7]
  113348523: DEAD-box ATP-dependent RNA helicase 42-like [K12811; EC 5.6.2.7]
  113295025: DEAD-box ATP-dependent RNA helicase 56-like [K12812; EC 5.6.2.7]
  113318082: DEAD-box ATP-dependent RNA helicase 56 isoform X1 [K12812; EC 5.6.2.7]
  113341051: DEAD-box ATP-dependent RNA helicase 56-like [K12812; EC 5.6.2.7]
  113355783: DEAD-box ATP-dependent RNA helicase 56-like [K12812; EC 5.6.2.7]
  113300197: pre-mRNA-splicing factor ATP-dependent RNA helicase DEAH1-like [K12813; EC 5.6.2.6]
  113343122: pre-mRNA-splicing factor ATP-dependent RNA helicase DEAH1-like [K12813; EC 5.6.2.6]
  113272346: pre-mRNA-splicing factor ATP-dependent RNA helicase DEAH7-like [K12815; EC 5.6.2.6]
  113275160: pre-mRNA-splicing factor ATP-dependent RNA helicase DEAH7-like [K12815; EC 5.6.2.6]
  113281494: pre-mRNA-splicing factor ATP-dependent RNA helicase DEAH7 [K12815; EC 5.6.2.6]
  113333146: pre-mRNA-splicing factor 18-like [K12817]
  113291603: probable pre-mRNA-splicing factor ATP-dependent RNA helicase DEAH5 [K12818; EC 5.6.2.6]
  113298122: probable pre-mRNA-splicing factor ATP-dependent RNA helicase DEAH4 [K12818; EC 5.6.2.6]
  113302199: probable pre-mRNA-splicing factor ATP-dependent RNA helicase DEAH5 [K12818; EC 5.6.2.6]
  113302802: probable pre-mRNA-splicing factor ATP-dependent RNA helicase DEAH4 [K12818; EC 5.6.2.6]
  113313842: probable pre-mRNA-splicing factor ATP-dependent RNA helicase DEAH5 [K12818; EC 5.6.2.6]
  113330600: ATP-dependent RNA helicase DEAH11, chloroplastic-like [K12818; EC 5.6.2.6]
  113332394: probable pre-mRNA-splicing factor ATP-dependent RNA helicase DEAH5 isoform X1 [K12818; EC 5.6.2.6]
  113333142: ATP-dependent RNA helicase DEAH11, chloroplastic-like [K12818; EC 5.6.2.6]
  113335773: probable pre-mRNA-splicing factor ATP-dependent RNA helicase DEAH5 [K12818; EC 5.6.2.6]
  113344738: probable pre-mRNA-splicing factor ATP-dependent RNA helicase DEAH5 [K12818; EC 5.6.2.6]
  113347946: pre-mRNA-splicing factor ATP-dependent RNA helicase DEAH10-like [K12818; EC 5.6.2.6]
  113349420: pre-mRNA-splicing factor ATP-dependent RNA helicase DEAH10-like [K12818; EC 5.6.2.6]
  113350937: pre-mRNA-splicing factor SLU7-A-like [K12819]
  113334459: probable pre-mRNA-splicing factor ATP-dependent RNA helicase DEAH2 [K12820; EC 5.6.2.6]
  113358047: probable pre-mRNA-splicing factor ATP-dependent RNA helicase DEAH2 [K12820; EC 5.6.2.6]
  113356711: pre-mRNA-processing protein 40A-like [K12821]
  113316851: RNA-binding protein 25-like isoform X1 [K12822]
  113271800: uncharacterized protein LOC113271800 [K12823; EC 5.6.2.7]
  113276470: DEAD-box ATP-dependent RNA helicase 14-like isoform X1 [K12823; EC 5.6.2.7]
  113282440: DEAD-box ATP-dependent RNA helicase 14-like [K12823; EC 5.6.2.7]
  113283635: DEAD-box ATP-dependent RNA helicase 20-like [K12823; EC 5.6.2.7]
  113295384: DEAD-box ATP-dependent RNA helicase 20-like isoform X1 [K12823; EC 5.6.2.7]
  113312840: DEAD-box ATP-dependent RNA helicase 46-like [K12823; EC 5.6.2.7]
  113318152: uncharacterized protein LOC113318152 [K12823; EC 5.6.2.7]
  113318248: DEAD-box ATP-dependent RNA helicase 20-like [K12823; EC 5.6.2.7]
  113321207: ATP-dependent RNA helicase DBP2-like [K12823; EC 5.6.2.7]
  113323890: DEAD-box ATP-dependent RNA helicase 40-like [K12823; EC 5.6.2.7]
  113341897: DEAD-box ATP-dependent RNA helicase 20-like [K12823; EC 5.6.2.7]
  113344012: DEAD-box ATP-dependent RNA helicase 20-like [K12823; EC 5.6.2.7]
  113357886: DEAD-box ATP-dependent RNA helicase 20-like [K12823; EC 5.6.2.7]
  113313196: spliceosome-associated protein 130 A-like [K12830]
  113356393: splicing factor 3B subunit 3-like isoform X1 [K12830]
  113334805: DEAD-box ATP-dependent RNA helicase 24-like [K12835; EC 5.6.2.7]
  113358119: DEAD-box ATP-dependent RNA helicase 24-like [K12835; EC 5.6.2.7]
  113318460: U4/U6 small nuclear ribonucleoprotein Prp31 homolog isoform X1 [K12844]
  113307908: NHP2-like protein 1 [K12845]
  113313913: NHP2-like protein 1 [K12845]
  113323766: NHP2-like protein 1 isoform X1 [K12845]
  113314179: U4/U6.U5 small nuclear ribonucleoprotein 27 kDa protein-like [K12846]
  113282833: U4/U6.U5 tri-snRNP-associated protein 2-like isoform X1 [K12847]
  113334911: zinc finger matrin-type protein 2-like [K12848]
  113355567: pre-mRNA splicing factor SR-like 1 isoform X1 [K12850]
  113298424: DExH-box ATP-dependent RNA helicase DExH12-like [K12854; EC 5.6.2.6]
  113302878: DExH-box ATP-dependent RNA helicase DExH12-like [K12854; EC 5.6.2.6]
  113282424: protein STABILIZED1-like [K12855]
  113355842: pre-mRNA-processing-splicing factor 8A [K12856]
  113318110: Prp8 binding protein [K12857]
  113271422: DEAD-box ATP-dependent RNA helicase 21-like [K12858; EC 5.6.2.7]
  113281305: DEAD-box ATP-dependent RNA helicase 21-like [K12858; EC 5.6.2.7]
  113296776: DEAD-box ATP-dependent RNA helicase 21-like [K12858; EC 5.6.2.7]
  113300014: thioredoxin-like protein YLS8 [K12859]
  113301750: thioredoxin-like protein YLS8 [K12859]
  113283118: cell division cycle 5-like protein [K12860]
  113296874: cell division cycle 5-like protein [K12860]
  113314963: cell division cycle 5-like protein [K12860]
  113353769: cell division cycle 5-like protein [K12860]
  113281439: pre-mRNA-splicing factor SPF27 homolog isoform X1 [K12861]
  113362742: pre-mRNA-splicing factor SPF27 homolog [K12861]
  113272496: protein pleiotropic regulatory locus 1-like [K12862]
  113345502: protein pleiotropic regulatory locus 1-like [K12862]
  113355151: protein pleiotropic regulatory locus 1-like [K12862]
  113273391: uncharacterized protein LOC113273391 [K12864]
  113291203: uncharacterized protein LOC113291203 [K12864]
  113299881: uncharacterized protein LOC113299881 [K12864]
  113314155: uncharacterized protein LOC113314155 [K12864]
  113345522: uncharacterized protein LOC113345522 isoform X1 [K12864]
  113275452: uncharacterized protein LOC113275452 isoform X1 [K12865]
  113309734: pre-mRNA-splicing factor SYF1-like [K12867]
  113321838: pre-mRNA-splicing factor SYF1-like [K12867]
  113297557: pre-mRNA-splicing factor syf2-like [K12868]
  113339995: crooked neck-like protein 1 [K12869]
  113347257: pre-mRNA-splicing factor ISY1 [K12870]
  113328338: protein BUD31 homolog 2-like [K12873]
  113281762: uncharacterized protein LOC113281762 [K12875]
  113281774: apoptotic chromatin condensation inducer in the nucleus-like isoform X1 [K12875]
  113286927: apoptotic chromatin condensation inducer in the nucleus-like [K12875]
  113290482: uncharacterized protein LOC113290482 [K12875]
  113331838: histone acetyltransferase KAT6A-like isoform X1 [K12875]
  113347478: histone acetyltransferase KAT6A-like [K12875]
  113280451: RNA-binding protein Y14A-like [K12876]
  113289984: RNA-binding protein Y14A-like [K12876]
  113310462: RNA-binding protein Y14A-like [K12876]
  113322271: RNA-binding protein Y14A-like [K12876]
  113297264: protein mago nashi homolog [K12877]
  113302509: protein mago nashi homolog [K12877]
  113298264: THO complex subunit 1-like [K12878]
  113303278: THO complex subunit 1-like [K12878]
  113298371: THO complex subunit 2-like isoform X1 [K12879]
  113303133: THO complex subunit 2-like isoform X1 [K12879]
  113288266: THO complex subunit 3 [K12880]
  113301375: THO complex subunit 3-like [K12880]
  113275581: THO complex subunit 4C-like [K12881]
  113282036: THO complex subunit 4D-like [K12881]
  113307716: THO complex subunit 4B-like [K12881]
  113310353: THO complex subunit 4A-like [K12881]
  113322457: THO complex subunit 4A-like [K12881]
  113343432: THO complex subunit 4B-like [K12881]
  113318475: nuclear cap-binding protein subunit 1-like [K12882]
  113350224: nuclear cap-binding protein subunit 1-like [K12882]
  113287558: nuclear cap-binding protein subunit 2-like [K12883]
  113308098: nuclear cap-binding protein subunit 2-like [K12883]
  113297656: serine/arginine-rich splicing factor SR34A [K12890]
  113301597: serine/arginine-rich splicing factor SR34A-like [K12890]
  113349677: serine/arginine-rich splicing factor SR30-like isoform X1 [K12890]
  113350280: serine/arginine-rich-splicing factor SR34-like [K12890]
  113276291: serine/arginine-rich splicing factor RS31-like isoform X1 [K12893]
  113282499: serine/arginine-rich splicing factor RSZ21A-like [K12896]
  113299568: SUPPRESSOR OF ABI3-5-like [K12897]
  113305020: serine/arginine-rich splicing factor SR45a-like [K12897]
  113328279: SUPPRESSOR OF ABI3-5-like [K12897]
  113328915: uncharacterized protein LOC113328915 isoform X1 [K12897]
  113346755: serine/arginine-rich splicing factor SR45a-like [K12897]
  113312868: eukaryotic initiation factor 4A-3-like [K13025; EC 5.6.2.7]
  113323846: eukaryotic initiation factor 4A-3 [K13025; EC 5.6.2.7]
  113356314: splicing factor 1-like isoform X1 [K13095]
  113357216: splicing factor-like protein 1 [K13095]
  113329209: transcription initiation factor TFIID subunit 15b-like [K13098]
  113277248: protein MOS2-like [K13101]
  113314459: zinc finger CCCH domain-containing protein 25-like [K13107]
  113316490: zinc finger CCCH domain-containing protein 25-like [K13107]
  113346655: THO complex subunit 5A-like isoform X1 [K13174]
  113356851: THO complex subunit 5A-like [K13174]
  113299734: THO complex subunit 6-like [K13175]
  113303609: THO complex subunit 6-like [K13175]
  113297412: THO complex subunit 7A-like [K13176]
  113301993: THO complex subunit 7A-like [K13176]
  113300736: U1 spliceosomal RNA [K14276]
  113336972: U1 spliceosomal RNA [K14276]
  113354634: U1 spliceosomal RNA [K14276]
  113276795: U2 spliceosomal RNA [K14277]
  113276806: U2 spliceosomal RNA [K14277]
  113284658: U2 spliceosomal RNA [K14277]
  113284659: U2 spliceosomal RNA [K14277]
  113284660: U2 spliceosomal RNA [K14277]
  113284661: U2 spliceosomal RNA [K14277]
  113284662: U2 spliceosomal RNA [K14277]
  113284663: U2 spliceosomal RNA [K14277]
  113284664: U2 spliceosomal RNA [K14277]
  113284665: U2 spliceosomal RNA [K14277]
  113284666: U2 spliceosomal RNA [K14277]
  113284667: U2 spliceosomal RNA [K14277]
  113284668: U2 spliceosomal RNA [K14277]
  113284669: U2 spliceosomal RNA [K14277]
  113284671: U2 spliceosomal RNA [K14277]
  113284672: U2 spliceosomal RNA [K14277]
  113284673: U2 spliceosomal RNA [K14277]
  113284674: U2 spliceosomal RNA [K14277]
  113284675: U2 spliceosomal RNA [K14277]
  113284676: U2 spliceosomal RNA [K14277]
  113284677: U2 spliceosomal RNA [K14277]
  113284678: U2 spliceosomal RNA [K14277]
  113284679: U2 spliceosomal RNA [K14277]
  113284684: U2 spliceosomal RNA [K14277]
  113284689: U2 spliceosomal RNA [K14277]
  113284690: U2 spliceosomal RNA [K14277]
  113285088: U2 spliceosomal RNA [K14277]
  113285090: U2 spliceosomal RNA [K14277]
  113285091: U2 spliceosomal RNA [K14277]
  113285092: U2 spliceosomal RNA [K14277]
  113291949: U2 spliceosomal RNA [K14277]
  113291950: U2 spliceosomal RNA [K14277]
  113291952: U2 spliceosomal RNA [K14277]
  113291953: U2 spliceosomal RNA [K14277]
  113292235: U2 spliceosomal RNA [K14277]
  113292246: U2 spliceosomal RNA [K14277]
  113292255: U2 spliceosomal RNA [K14277]
  113292266: U2 spliceosomal RNA [K14277]
  113292278: U2 spliceosomal RNA [K14277]
  113292290: U2 spliceosomal RNA [K14277]
  113292302: U2 spliceosomal RNA [K14277]
  113292304: U2 spliceosomal RNA [K14277]
  113292306: U2 spliceosomal RNA [K14277]
  113292309: U2 spliceosomal RNA [K14277]
  113292310: U2 spliceosomal RNA [K14277]
  113292311: U2 spliceosomal RNA [K14277]
  113292312: U2 spliceosomal RNA [K14277]
  113292313: U2 spliceosomal RNA [K14277]
  113300830: U2 spliceosomal RNA [K14277]
  113300841: U2 spliceosomal RNA [K14277]
  113300853: U2 spliceosomal RNA [K14277]
  113300865: U2 spliceosomal RNA [K14277]
  113300877: U2 spliceosomal RNA [K14277]
  113300889: U2 spliceosomal RNA [K14277]
  113300903: U2 spliceosomal RNA [K14277]
  113300914: U2 spliceosomal RNA [K14277]
  113300926: U2 spliceosomal RNA [K14277]
  113300930: U2 spliceosomal RNA [K14277]
  113300932: U2 spliceosomal RNA [K14277]
  113300938: U2 spliceosomal RNA [K14277]
  113300941: U2 spliceosomal RNA [K14277]
  113300943: U2 spliceosomal RNA [K14277]
  113307098: U2 spliceosomal RNA [K14277]
  113307109: U2 spliceosomal RNA [K14277]
  113307120: U2 spliceosomal RNA [K14277]
  113307131: U2 spliceosomal RNA [K14277]
  113307142: U2 spliceosomal RNA [K14277]
  113307153: U2 spliceosomal RNA [K14277]
  113307164: U2 spliceosomal RNA [K14277]
  113307175: U2 spliceosomal RNA [K14277]
  113307186: U2 spliceosomal RNA [K14277]
  113307198: U2 spliceosomal RNA [K14277]
  113307210: U2 spliceosomal RNA [K14277]
  113307222: U2 spliceosomal RNA [K14277]
  113307233: U2 spliceosomal RNA [K14277]
  113307246: U2 spliceosomal RNA [K14277]
  113307269: U2 spliceosomal RNA [K14277]
  113307280: U2 spliceosomal RNA [K14277]
  113307322: U2 spliceosomal RNA [K14277]
  113307381: U2 spliceosomal RNA [K14277]
  113314468: U2 spliceosomal RNA [K14277]
  113314469: U2 spliceosomal RNA [K14277]
  113314471: U2 spliceosomal RNA [K14277]
  113314475: U2 spliceosomal RNA [K14277]
  113314714: U2 spliceosomal RNA [K14277]
  113314715: U2 spliceosomal RNA [K14277]
  113314717: U2 spliceosomal RNA [K14277]
  113314718: U2 spliceosomal RNA [K14277]
  113314719: U2 spliceosomal RNA [K14277]
  113314720: U2 spliceosomal RNA [K14277]
  113319790: U2 spliceosomal RNA [K14277]
  113325643: U2 spliceosomal RNA [K14277]
  113325650: U2 spliceosomal RNA [K14277]
  113325908: U2 spliceosomal RNA [K14277]
  113325909: U2 spliceosomal RNA [K14277]
  113325910: U2 spliceosomal RNA [K14277]
  113325911: U2 spliceosomal RNA [K14277]
  113327619: U2 spliceosomal RNA [K14277]
  113328593: U2 spliceosomal RNA [K14277]
  113330772: U2 spliceosomal RNA [K14277]
  113332198: U2 spliceosomal RNA [K14277]
  113332199: U2 spliceosomal RNA [K14277]
  113332201: U2 spliceosomal RNA [K14277]
  113332202: U2 spliceosomal RNA [K14277]
  113332203: U2 spliceosomal RNA [K14277]
  113332204: U2 spliceosomal RNA [K14277]
  113332205: U2 spliceosomal RNA [K14277]
  113334271: U2 spliceosomal RNA [K14277]
  113334274: U2 spliceosomal RNA [K14277]
  113335365: U2 spliceosomal RNA [K14277]
  113335366: U2 spliceosomal RNA [K14277]
  113335367: U2 spliceosomal RNA [K14277]
  113335368: U2 spliceosomal RNA [K14277]
  113337477: U2 spliceosomal RNA [K14277]
  113337482: U2 spliceosomal RNA [K14277]
  113337483: U2 spliceosomal RNA [K14277]
  113338197: U2 spliceosomal RNA [K14277]
  113338198: U2 spliceosomal RNA [K14277]
  113339140: U2 spliceosomal RNA [K14277]
  113340942: U2 spliceosomal RNA [K14277]
  113340947: U2 spliceosomal RNA [K14277]
  113340952: U2 spliceosomal RNA [K14277]
  113340959: U2 spliceosomal RNA [K14277]
  113340965: U2 spliceosomal RNA [K14277]
  113340975: U2 spliceosomal RNA [K14277]
  113340981: U2 spliceosomal RNA [K14277]
  113340987: U2 spliceosomal RNA [K14277]
  113340991: U2 spliceosomal RNA [K14277]
  113340998: U2 spliceosomal RNA [K14277]
  113341004: U2 spliceosomal RNA [K14277]
  113341012: U2 spliceosomal RNA [K14277]
  113341043: U2 spliceosomal RNA [K14277]
  113341050: U2 spliceosomal RNA [K14277]
  113341057: U2 spliceosomal RNA [K14277]
  113341212: U2 spliceosomal RNA [K14277]
  113343076: U2 spliceosomal RNA [K14277]
  113345330: U2 spliceosomal RNA [K14277]
  113345336: U2 spliceosomal RNA [K14277]
  113345346: U2 spliceosomal RNA [K14277]
  113354679: U2 spliceosomal RNA [K14277]
  113354690: U2 spliceosomal RNA [K14277]
  113354701: U2 spliceosomal RNA [K14277]
  113354712: U2 spliceosomal RNA [K14277]
  113362274: U2 spliceosomal RNA [K14277]
  113362275: U2 spliceosomal RNA [K14277]
  113362277: U2 spliceosomal RNA [K14277]
  113362278: U2 spliceosomal RNA [K14277]
  113362279: U2 spliceosomal RNA [K14277]
  113362281: U2 spliceosomal RNA [K14277]
  113362282: U2 spliceosomal RNA [K14277]
  113362283: U2 spliceosomal RNA [K14277]
  113362284: U2 spliceosomal RNA [K14277]
  113362285: U2 spliceosomal RNA [K14277]
  113362560: U2 spliceosomal RNA [K14277]
  113362561: U2 spliceosomal RNA [K14277]
  113362562: U2 spliceosomal RNA [K14277]
  113362563: U2 spliceosomal RNA [K14277]
  113276919: U5 spliceosomal RNA [K14279]
  113284718: U5 spliceosomal RNA [K14279]
  113284728: U5 spliceosomal RNA [K14279]
  113291973: U5 spliceosomal RNA [K14279]
  113300675: U5 spliceosomal RNA [K14279]
  113300682: U5 spliceosomal RNA [K14279]
  113307010: U5 spliceosomal RNA [K14279]
  113307013: U5 spliceosomal RNA [K14279]
  113314491: U5 spliceosomal RNA [K14279]
  113314498: U5 spliceosomal RNA [K14279]
  113314501: U5 spliceosomal RNA [K14279]
  113314503: U5 spliceosomal RNA [K14279]
  113331636: U5 spliceosomal RNA [K14279]
  113341170: U5 spliceosomal RNA [K14279]
  113341194: U5 spliceosomal RNA [K14279]
  113362304: U5 spliceosomal RNA [K14279]
  113362308: U5 spliceosomal RNA [K14279]
  113362311: U5 spliceosomal RNA [K14279]
  113362320: U5 spliceosomal RNA [K14279]
  113325914: U6 spliceosomal RNA [K14280]
  113284405: pre-mRNA-splicing factor CWC25 homolog isoform X1 [K28450]
